Arginine biosynthesis - Ectopseudomonas mendocina ymp
KEGG pathway pmy00220
Organism: Ectopseudomonas mendocina ymp (Prokaryotes > Bacteria > other Gammaproteobacteria > Ectopseudomonas)
Derived from the reference map by orthology, which does not show that the pathway is active here.
Class: Metabolism > Amino acid metabolism

## Arginine biosynthesis, ornithine => arginine (module M00844, complete in this genome)
(1) Carbamoyl phosphate + L-Ornithine => L-Citrulline. Carbamoyl phosphate + L-Ornithine <=> Orthophosphate + L-Citrulline (R01398, EC 2.1.3.3). Catalysed by ornithine carbamoyltransferase: Pmen_3342, Pmen_1107.
(2) L-Citrulline + L-Aspartate => N-(L-Arginino)succinate. ATP + L-Citrulline + L-Aspartate <=> AMP + Diphosphate + N-(L-Arginino)succinate (R01954, EC 6.3.4.5). Catalysed by argininosuccinate synthase: Pmen_1394.
(3) N-(L-Arginino)succinate => L-Arginine + Fumarate. N-(L-Arginino)succinate <=> Fumarate + L-Arginine (R01086, EC 4.3.2.1). Catalysed by argininosuccinate lyase: Pmen_0277.

## Arginine biosynthesis, glutamate => acetylcitrulline => arginine (module M00845, partly present)
(1) L-Glutamate => N-Acetyl-L-glutamate. Acetyl-CoA + L-Glutamate <=> CoA + N-Acetyl-L-glutamate (R00259, EC 2.3.1.1). Catalysed by glutamate N-acetyltransferase / amino-acid N-acetyltransferase: Pmen_0932; amino-acid N-acetyltransferase: Pmen_0354.
(2) N-Acetyl-L-glutamate => N-Acetyl-L-glutamate 5-phosphate. ATP + N-Acetyl-L-glutamate <=> ADP + N-Acetyl-L-glutamate 5-phosphate (R02649, EC 2.7.2.8). Catalysed by acetylglutamate kinase: Pmen_4380.
(3) N-Acetyl-L-glutamate 5-phosphate => N-Acetyl-L-glutamate 5-semialdehyde. N-Acetyl-L-glutamate 5-semialdehyde + Orthophosphate + NADP+ <=> N-Acetyl-L-glutamate 5-phosphate + NADPH + H+ (R03443, EC 1.2.1.38). Catalysed by N-acetyl-gamma-glutamyl-phosphate reductase: Pmen_3933.
(4) N-Acetyl-L-glutamate 5-semialdehyde => N-Acetylornithine. Reaction R02283. No gene is listed for this step.
(5) N-Acetylornithine + Carbamoyl phosphate => N-Acetyl-L-citrulline. Reaction R07245. No gene is listed for this step.
(6) N-Acetyl-L-citrulline => L-Citrulline. N-Acetyl-L-citrulline + H2O <=> Acetate + L-Citrulline (R09107, EC 3.5.1.16). Catalysed by acetylornithine deacetylase: Pmen_0353.
(7) L-Citrulline + L-Aspartate => N-(L-Arginino)succinate. Reaction R01954 (Pmen_1394), as in step 2 of module M00844.
(8) N-(L-Arginino)succinate => L-Arginine + Fumarate. Reaction R01086 (Pmen_0277), as in step 3 of module M00844.

## Ornithine biosynthesis, glutamate => ornithine (module M00028, partly present)
(1) L-Glutamate => N-Acetyl-L-glutamate. Reaction R00259 (Pmen_0932, Pmen_0354), as in step 1 of module M00845.
(2) N-Acetyl-L-glutamate => N-Acetyl-L-glutamate 5-phosphate. Reaction R02649 (Pmen_4380), as in step 2 of module M00845.
(3) N-Acetyl-L-glutamate 5-phosphate => N-Acetyl-L-glutamate 5-semialdehyde. Reaction R03443 (Pmen_3933), as in step 3 of module M00845.
(4) N-Acetyl-L-glutamate 5-semialdehyde => N-Acetylornithine. Reaction R02283. No gene is listed for this step.
(5) N-Acetylornithine => L-Ornithine. N-Acetylornithine + H2O <=> Acetate + L-Ornithine (R00669, EC 3.5.1.16). Catalysed by acetylornithine deacetylase: Pmen_0353. Alternatively: N-Acetylornithine + L-Glutamate <=> L-Ornithine + N-Acetyl-L-glutamate (R02282, EC 2.3.1.35). Catalysed by glutamate N-acetyltransferase / amino-acid N-acetyltransferase: Pmen_0932.

## Ornithine-ammonia cycle (module M00978, partly present)
(1) Ammonia => L-Glutamine. ATP + L-Glutamate + Ammonia <=> ADP + Orthophosphate + L-Glutamine (R00253, EC 6.3.1.2). Catalysed by glutamine synthetase: Pmen_4140, Pmen_0341, Pmen_2858, Pmen_0342, Pmen_0676, Pmen_3468, Pmen_2634, Pmen_4366, Pmen_4525.
(2) L-Glutamine => Carbamoyl phosphate. 2 ATP + L-Glutamine + HCO3- + H2O <=> 2 ADP + Orthophosphate + L-Glutamate + Carbamoyl phosphate (R00575, EC 6.3.5.5). Catalysed by carbamoyl-phosphate synthase large subunit: Pmen_3620; carbamoyl-phosphate synthase small subunit: Pmen_3621.
(3) Carbamoyl phosphate => L-Citrulline. Reaction R01398 (Pmen_3342, Pmen_1107), as in step 1 of module M00844.
(4) L-Citrulline => N-(L-Arginino)succinate. Reaction R01954 (Pmen_1394), as in step 2 of module M00844.
(5) N-(L-Arginino)succinate => L-Arginine. Reaction R01086 (Pmen_0277), as in step 3 of module M00844.
(6) L-Arginine => CO2 + Ammonia. Reaction R13308. No gene is listed for this step.

## Further reactions
- L-Glutamate <=> Ammonia. L-Glutamate + NAD+ + H2O <=> 2-Oxoglutarate + Ammonia + NADH + H+ (R00243, EC 1.4.1.2). Catalysed by glutamate dehydrogenase: Pmen_2928.
- Ammonia <=> Carbamoyl phosphate. ATP + Ammonia + HCO3- <=> ADP + Carbamoyl phosphate + H2O (R00150, EC 2.7.2.2). Catalysed by carbamate kinase: Pmen_1106.
- L-Glutamate <=> Ammonia. L-Glutamate + NADP+ + H2O <=> 2-Oxoglutarate + Ammonia + NADPH + H+ (R00248, EC 1.4.1.4). Catalysed by glutamate dehydrogenase (NADP+): Pmen_1771.
- L-Arginine <=> L-Citrulline. L-Arginine + H2O <=> L-Citrulline + Ammonia (R00552, EC 3.5.3.6). Catalysed by arginine deiminase: Pmen_1108.
- L-Glutamine => Ammonia. L-Glutamine + H2O <=> L-Glutamate + Ammonia (R00256, EC 3.5.1.2, 6.3.5.5). Catalysed by glutaminase: Pmen_0139; carbamoyl-phosphate synthase large subunit: Pmen_3620; carbamoyl-phosphate synthase small subunit: Pmen_3621.
- Urea <=> Urea-1-carboxylate. ATP + Urea + HCO3- <=> ADP + Orthophosphate + Urea-1-carboxylate (R00774, EC 6.3.4.6). Catalysed by urea/guanidine carboxylase: Pmen_0703, Pmen_1358.
- Urea-1-carboxylate => CO2. Urea-1-carboxylate + H2O <=> 2 CO2 + 2 Ammonia (R00005, EC 3.5.1.54). Catalysed by allophanate hydrolase: Pmen_0704.
- Urea => Ammonia + HCO3-. Urea + 2 H2O <=> HCO3- + 2 Ammonia (R13420, EC 3.5.1.5). Catalysed by urease subunit alpha: Pmen_0692; urease subunit beta: Pmen_0693; urease subunit gamma: Pmen_0695.
- 2-Oxoglutarate => L-Glutamate. L-Alanine + 2-Oxoglutarate <=> Pyruvate + L-Glutamate (R00258, EC 2.6.1.2). Catalysed by alanine-synthesizing transaminase: Pmen_2522.
- 2-Oxoglutarate => L-Glutamate. L-Aspartate + 2-Oxoglutarate <=> Oxaloacetate + L-Glutamate (R00355, EC 2.6.1.1). Catalysed by aspartate aminotransferase: Pmen_3114.

## Compounds on the reference map, across all species
CO2; Ammonia; L-Glutamate; 2-Oxoglutarate; L-Aspartate; L-Arginine; L-Glutamine; L-Ornithine; Urea; Fumarate; Carbamoyl phosphate; L-Citrulline; N-Acetylornithine; N-Acetyl-L-glutamate; Urea-1-carboxylate; N-Acetyl-L-glutamate 5-semialdehyde; N-(L-Arginino)succinate; N-Acetyl-L-glutamate 5-phosphate; N-Acetyl-L-citrulline; LysW-L-glutamate; LysW-L-glutamyl 5-phosphate; LysW-L-glutamate 5-semialdehyde; LysW-L-ornithine

## Modules complete in this genome
- Arginine biosynthesis, ornithine => arginine (M00844)

## Related pathways
- Citrate cycle (TCA cycle); Pyrimidine metabolism; Alanine, aspartate and glutamate metabolism; Arginine and proline metabolism; D-Amino acid metabolism; Nitrogen metabolism
